Organism: Galdieria sulphuraria
Source: MapMan bin assignment (Mercator4 X4, Ensembl Plants 39)

Subgroup 1 (3):
- Gasu_21380 (molecular chaperone HtpG)
- Gasu_47880 (molecular chaperone HtpG)
- Gasu_52780 (molecular chaperone HtpG)

P23 (1):
- Gasu_57530 (uncharacterized protein)

MapMan bin: External stimuli response > temperature > Hsp (heat-shock-responsive protein) families > Hsp90 family
Identifier: 26.3.2.2
Parent bin: External stimuli response > temperature > Hsp (heat-shock-responsive protein) families
Child terms with annotated genes: External stimuli response > temperature > Hsp (heat-shock-responsive protein) families > Hsp90 family > Hsp90 protein (3); External stimuli response > temperature > Hsp (heat-shock-responsive protein) families > Hsp90 family > P23 Hsp90-co-chaperone (1)
